EMBL GEMs Salinimicrobium terrae DSM 17865: Lysine metabolism
Organism: Salinimicrobium terrae DSM 17865
16 reactions and 9 genes.
The model file names no subsystems; reactions are grouped by the subsystem or pathway that their identifiers have in BiGG, VMH, KEGG or MetaCyc, so a group may be only a fragment of its pathway.

- L-Lysine + O2 → CO2 + H+ + H2O + 5-Aminopentanamide in the cytosol. Lysine oxygenase (EC 1.13.12.2), no gene assigned.
- H2O + 5-Aminopentanamide → 5-Aminopentanoate + Ammonia in the cytosol. APENTAMAH (EC 3.5.1.30), encoded by WP_029033946.1.
- 2-Oxoglutarate + 5-Aminopentanoate ⇌ L-Glutamate + 5-Oxopentanoate in the cytosol. 5-aminopentanoate:2-oxoglutarate aminotransferase (EC 2.6.1.48), encoded by WP_037324570.1.
- L-Glutamate + 2 Oxoadipate ⇌ 2-Oxoglutarate + L 2 Aminoadipate in the cytosol. 2 aminoadipate transaminase (EC 2.6.1.39), no gene assigned.
- 2-Oxoglutarate + D-Lysine ⇌ D-Glutamate + 6-Amino-2-oxohexanoate in the cytosol. D Lysine2 oxoglutarate aminotransferase, no gene assigned.
- 6-Amino-2-oxohexanoate ⇌ H2O + Delta1-Piperideine-2-carboxylate in the cytosol. PPD2CSPp spontaneous cyclization reaction, no gene assigned.
- H+ + Nicotinamide adenine dinucleotide phosphate - reduced + Delta1-Piperideine-2-carboxylate → Nicotinamide adenine dinucleotide phosphate + L-Pipecolate in the cytosol. L PipecolateNADP 2 oxidoreductase (EC 1.5.1.21), no gene assigned.
- O2 + L-Pipecolate → H+ + Hydrogen peroxide + 2,3,4,5-Tetrahydropyridine-2-carboxylate in the cytosol. L Pipecolateoxygen 1 6 oxidoreductase (EC 1.5.3.7), no gene assigned.
- H+ + H2O + 2,3,4,5-Tetrahydropyridine-2-carboxylate ⇌ L 2 Aminoadipate 6 semialdehyde in the cytosol. AAPSAS (EC 1.2.1.31, 1.4.1.18), no gene assigned.
- H2O + Nicotinamide adenine dinucleotide + L 2 Aminoadipate 6 semialdehyde → 2 H+ + Nicotinamide adenine dinucleotide - reduced + L 2 Aminoadipate in the cytosol. L-aminoadipate-semialdehyde dehydrogenase (NADH) (EC 1.2.1.31), encoded by WP_029033070.1.
- H2O + Nicotinamide adenine dinucleotide + 5-Oxopentanoate → 2 H+ + Nicotinamide adenine dinucleotide - reduced + Glutarate in the cytosol. Glutarate-semialdehyde:NAD+ oxidoreductase (EC 1.2.1.20), encoded by WP_029033512.1 or WP_029034873.1 or WP_029035742.1.
- ATP + Coenzyme A + Glutarate → ADP + Phosphate + Glutaryl-CoA in the cytosol. Glutaryl-CoA synthetase (EC 6.2.1.6), encoded by WP_029034894.1.
- Flavin adenine dinucleotide oxidized + H+ + Glutaryl-CoA → Crotonoyl-CoA + CO2 + Flavin adenine dinucleotide reduced in the cytosol. Glutaryl-CoA dehydrogenase (citosol) (EC 1.3.99.7), encoded by WP_029034054.1.
- L-Lysine ⇌ D-Lysine in the cytosol. Lysine racemase (EC 5.1.1.9), no gene assigned.
- H+ + 2 Oxoadipate + Lipoamide → CO2 + S-Glutaryldihydrolipoamide in the cytosol. 2 Oxoadipatelipoamde 2 oxidoreductase decarboxylating and acceptor succinylating (EC 1.2.4.2), no gene assigned.
- Coenzyme A + S-Glutaryldihydrolipoamide → Dihydrolipoamide + Glutaryl-CoA in the cytosol. Glutaryl CoAdihydrolipoamide S succinyltransferase (EC 2.3.1.61), encoded by WP_029035754.1.